Purine metabolism - Acinetobacter larvae
KEGG pathway ala00230
Organism: Acinetobacter larvae (Prokaryotes > Bacteria > other Gammaproteobacteria > Acinetobacter)
Projected from a reference pathway through KEGG orthologs, so not all of it need apply to this organism.
Class: Metabolism > Nucleotide metabolism

De novo purine biosynthesis, PRPP + glutamine => IMP (module M00048, complete in this genome)
1. 5-Phospho-alpha-D-ribose 1-diphosphate + L-Glutamine => 5-Phosphoribosylamine. 5-Phosphoribosylamine + Diphosphate + L-Glutamate <=> L-Glutamine + 5-Phospho-alpha-D-ribose 1-diphosphate + H2O (R01072, EC 2.4.2.14). Catalysed by amidophosphoribosyltransferase: BFG52_06745.
2. 5-Phosphoribosylamine => 5'-Phosphoribosylglycinamide. ATP + 5-Phosphoribosylamine + Glycine <=> ADP + Orthophosphate + 5'-Phosphoribosylglycinamide (R04144, EC 6.3.4.13). Catalysed by phosphoribosylamine---glycine ligase: BFG52_06235.
3. 5'-Phosphoribosylglycinamide => 5'-Phosphoribosyl-N-formylglycinamide. 10-Formyltetrahydrofolate + 5'-Phosphoribosylglycinamide <=> Tetrahydrofolate + 5'-Phosphoribosyl-N-formylglycinamide (R04325, EC 2.1.2.2). Catalysed by phosphoribosylglycinamide formyltransferase 1: BFG52_05430. Alternatively: Formate + ATP + 5'-Phosphoribosylglycinamide <=> ADP + Orthophosphate + 5'-Phosphoribosyl-N-formylglycinamide (R06974, EC 6.3.1.21). Catalysed by phosphoribosylglycinamide formyltransferase 2: BFG52_08835.
4. 5'-Phosphoribosyl-N-formylglycinamide => 2-(Formamido)-N1-(5'-phosphoribosyl)acetamidine. ATP + 5'-Phosphoribosyl-N-formylglycinamide + L-Glutamine + H2O <=> ADP + Orthophosphate + 2-(Formamido)-N1-(5'-phosphoribosyl)acetamidine + L-Glutamate (R04463, EC 6.3.5.3). Catalysed by phosphoribosylformylglycinamidine synthase: BFG52_04385.
5. 2-(Formamido)-N1-(5'-phosphoribosyl)acetamidine => Aminoimidazole ribotide. ATP + 2-(Formamido)-N1-(5'-phosphoribosyl)acetamidine <=> ADP + Orthophosphate + Aminoimidazole ribotide (R04208, EC 6.3.3.1). Catalysed by phosphoribosylformylglycinamidine cyclo-ligase: BFG52_05435.
6. Aminoimidazole ribotide => 5-Carboxyamino-1-(5-phospho-D-ribosyl)imidazole. ATP + Aminoimidazole ribotide + HCO3- <=> ADP + Orthophosphate + 5-Carboxyamino-1-(5-phospho-D-ribosyl)imidazole (R07404, EC 6.3.4.18). Catalysed by 5-(carboxyamino)imidazole ribonucleotide synthase: BFG52_15865.
7. 5-Carboxyamino-1-(5-phospho-D-ribosyl)imidazole <=> 1-(5-Phospho-D-ribosyl)-5-amino-4-imidazolecarboxylate (R07405, EC 5.4.99.18). Catalysed by 5-(carboxyamino)imidazole ribonucleotide mutase: BFG52_15870.
8. 1-(5-Phospho-D-ribosyl)-5-amino-4-imidazolecarboxylate <=> 1-(5'-Phosphoribosyl)-5-amino-4-(N-succinocarboxamide)-imidazole. ATP + 1-(5-Phospho-D-ribosyl)-5-amino-4-imidazolecarboxylate + L-Aspartate <=> ADP + Orthophosphate + 1-(5'-Phosphoribosyl)-5-amino-4-(N-succinocarboxamide)-imidazole (R04591, EC 6.3.2.6). Catalysed by phosphoribosylaminoimidazole-succinocarboxamide synthase: BFG52_15825.
9. 1-(5'-Phosphoribosyl)-5-amino-4-(N-succinocarboxamide)-imidazole <=> 1-(5'-Phosphoribosyl)-5-amino-4-imidazolecarboxamide. 1-(5'-Phosphoribosyl)-5-amino-4-(N-succinocarboxamide)-imidazole <=> Fumarate + 1-(5'-Phosphoribosyl)-5-amino-4-imidazolecarboxamide (R04559, EC 4.3.2.2). Catalysed by adenylosuccinate lyase: BFG52_11890.
10. 1-(5'-Phosphoribosyl)-5-amino-4-imidazolecarboxamide => 1-(5'-Phosphoribosyl)-5-formamido-4-imidazolecarboxamide. 10-Formyltetrahydrofolate + 1-(5'-Phosphoribosyl)-5-amino-4-imidazolecarboxamide <=> Tetrahydrofolate + 1-(5'-Phosphoribosyl)-5-formamido-4-imidazolecarboxamide (R04560, EC 2.1.2.3). Catalysed by phosphoribosylaminoimidazolecarboxamide formyltransferase / IMP cyclohydrolase: BFG52_06240.
11. 1-(5'-Phosphoribosyl)-5-formamido-4-imidazolecarboxamide <=> IMP. IMP + H2O <=> 1-(5'-Phosphoribosyl)-5-formamido-4-imidazolecarboxamide (R01127, EC 3.5.4.10). Catalysed by phosphoribosylaminoimidazolecarboxamide formyltransferase / IMP cyclohydrolase: BFG52_06240.

Guanine ribonucleotide biosynthesis, IMP => GDP,GTP (module M00050, complete in this genome)
1. IMP => Xanthosine 5'-phosphate. IMP + NAD+ + H2O <=> Xanthosine 5'-phosphate + NADH + H+ (R01130, EC 1.1.1.205). Catalysed by IMP dehydrogenase: BFG52_15695.
2. Xanthosine 5'-phosphate => GMP. ATP + Xanthosine 5'-phosphate + Ammonia <=> AMP + Diphosphate + GMP (R01230, EC 6.3.5.2). Catalysed by GMP synthase (glutamine-hydrolysing): BFG52_02385, BFG52_10520, BFG52_16300. Alternatively: ATP + Xanthosine 5'-phosphate + L-Glutamine + H2O <=> AMP + Diphosphate + GMP + L-Glutamate (R01231, EC 6.3.5.2). Catalysed by GMP synthase (glutamine-hydrolysing): BFG52_02385, BFG52_10520, BFG52_16300.
3. GMP <=> GDP. ATP + GMP <=> ADP + GDP (R00332, EC 2.7.4.8). Catalysed by guanylate kinase: BFG52_14630.
4. GDP <=> GTP. ATP + GDP <=> ADP + GTP (R00330, EC 2.7.4.6). Catalysed by nucleoside-diphosphate kinase: BFG52_13705.

Adenine ribonucleotide biosynthesis, IMP => ADP,ATP (module M00049, complete in this genome)
1. IMP => N6-(1,2-Dicarboxyethyl)-AMP. GTP + IMP + L-Aspartate <=> GDP + Orthophosphate + N6-(1,2-Dicarboxyethyl)-AMP (R01135, EC 6.3.4.4). Catalysed by adenylosuccinate synthase: BFG52_12040.
2. N6-(1,2-Dicarboxyethyl)-AMP => AMP. N6-(1,2-Dicarboxyethyl)-AMP <=> Fumarate + AMP (R01083, EC 4.3.2.2). Catalysed by adenylosuccinate lyase: BFG52_11890.
3. AMP <=> ADP. ATP + AMP <=> 2 ADP (R00127, EC 2.7.4.3). Catalysed by adenylate kinase: BFG52_05185.
4. ADP <=> ATP. ATP + NDP <=> ADP + Nucleoside triphosphate (R00331, EC 2.7.4.6). Catalysed by nucleoside-diphosphate kinase: BFG52_13705.

Deoxyribonucleotide biosynthesis, ADP/GDP/CDP/UDP => dATP/dGTP/dCTP/dUTP (module M00053, complete in this genome)
1. ADP => dADP. dADP + Thioredoxin disulfide + H2O <=> Thioredoxin + ADP (R02017, EC 1.17.4.1). Catalysed by ribonucleoside-diphosphate reductase alpha chain: BFG52_12610; ribonucleoside-diphosphate reductase beta chain: BFG52_12615.
2. dADP <=> dATP. ATP + dADP <=> ADP + dATP (R01137, EC 2.7.4.6). Catalysed by nucleoside-diphosphate kinase: BFG52_13705.
3. New starting compound: GDP => dGDP. dGDP + Thioredoxin disulfide + H2O <=> GDP + Thioredoxin (R02019, EC 1.17.4.1). Catalysed by ribonucleoside-diphosphate reductase alpha chain: BFG52_12610; ribonucleoside-diphosphate reductase beta chain: BFG52_12615.
4. dGDP <=> dGTP. ATP + dGDP <=> ADP + dGTP (R01857, EC 2.7.4.6). Catalysed by nucleoside-diphosphate kinase: BFG52_13705.
5. New starting compound: CDP => dCDP. dCDP + Thioredoxin disulfide + H2O <=> Thioredoxin + CDP (R02024, EC 1.17.4.1). Catalysed by ribonucleoside-diphosphate reductase alpha chain: BFG52_12610; ribonucleoside-diphosphate reductase beta chain: BFG52_12615.
6. dCDP => dCTP. ATP + dCDP <=> ADP + dCTP (R02326, EC 2.7.4.6). Catalysed by nucleoside-diphosphate kinase: BFG52_13705.
7. New starting compound: UDP => dUDP. dUDP + Thioredoxin disulfide + H2O <=> Thioredoxin + UDP (R02018, EC 1.17.4.1). Catalysed by ribonucleoside-diphosphate reductase alpha chain: BFG52_12610; ribonucleoside-diphosphate reductase beta chain: BFG52_12615.
8. dUDP => dUTP. ATP + dUDP <=> ADP + dUTP (R02331, EC 2.7.4.6). Catalysed by nucleoside-diphosphate kinase: BFG52_13705.

Purine degradation, xanthine => urea (module M00546, partly present)
1. Xanthine => Urate. Reaction R02103 or R02107. No gene is listed for this step.
2. Urate => 5-Hydroxyisourate. Urate + NADH + H+ + Oxygen <=> 5-Hydroxyisourate + NAD+ + H2O (R09514, EC 1.14.13.113). Catalysed by FAD-dependent urate hydroxylase: BFG52_06765.
3. 5-Hydroxyisourate => 5-Hydroxy-2-oxo-4-ureido-2,5-dihydro-1H-imidazole-5-carboxylate. 5-Hydroxyisourate + H2O <=> 5-Hydroxy-2-oxo-4-ureido-2,5-dihydro-1H-imidazole-5-carboxylate (R06601, EC 3.5.2.17). Catalysed by 5-hydroxyisourate hydrolase: BFG52_06755.
4. 5-Hydroxy-2-oxo-4-ureido-2,5-dihydro-1H-imidazole-5-carboxylate => (S)-Allantoin. 5-Hydroxy-2-oxo-4-ureido-2,5-dihydro-1H-imidazole-5-carboxylate <=> (S)-Allantoin + CO2 (R06604, EC 4.1.1.97). Catalysed by 2-oxo-4-hydroxy-4-carboxy-5-ureidoimidazoline decarboxylase: BFG52_06750.
5. (S)-Allantoin <=> Allantoate. (S)-Allantoin + H2O <=> Allantoate (R02425, EC 3.5.2.5). Catalysed by allantoinase: BFG52_06780.
6. Allantoate <=> Urea. Allantoate + H2O <=> (S)-Ureidoglycolate + Urea (R02422, EC 3.5.3.4). Catalysed by allantoicase: BFG52_06770.

Adenine ribonucleotide degradation, AMP => Urate (module M00958, partly present)
1. AMP => IMP. Reaction R00181. No gene is listed for this step.
2. IMP => Inosine. IMP + H2O <=> Inosine + Orthophosphate (R01126, EC 3.1.3.5, 3.1.3.-). Catalysed by 5'-nucleotidase / UDP-sugar diphosphatase: BFG52_05365; GMP/IMP 5'-nucleotidase: BFG52_10225.
3. From the substrate of step 1: AMP => Adenosine. AMP + H2O <=> Adenosine + Orthophosphate (R00183, EC 3.1.3.5). Catalysed by 5'-nucleotidase / UDP-sugar diphosphatase: BFG52_05365.
4. Adenosine => Inosine. Adenosine + H2O <=> Inosine + Ammonia (R01560, EC 3.5.4.4). Catalysed by purine-nucleoside/S-methyl-5'-thioadenosine phosphorylase / adenosine deaminase: BFG52_05050.
5. Inosine <=> Hypoxanthine. Inosine + Orthophosphate <=> Hypoxanthine + alpha-D-Ribose 1-phosphate (R01863, EC 2.4.2.1). Catalysed by purine-nucleoside/S-methyl-5'-thioadenosine phosphorylase / adenosine deaminase: BFG52_05050; purine/pyrimidine-nucleoside phosphorylase: BFG52_00980.
6. Hypoxanthine => Xanthine. Reaction R01768 or R01769. No gene is listed for this step.
7. Xanthine => Urate. Reaction R02103 or R02107. No gene is listed for this step.

Guanine ribonucleotide degradation, GMP => Urate (module M00959, partly present)
1. GMP => Guanosine. GMP + H2O <=> Guanosine + Orthophosphate (R01227, EC 3.1.3.5, 3.1.3.-). Catalysed by 5'-nucleotidase / UDP-sugar diphosphatase: BFG52_05365; GMP/IMP 5'-nucleotidase: BFG52_10225.
2. Guanosine <=> Guanine. Guanosine + Orthophosphate <=> Guanine + alpha-D-Ribose 1-phosphate (R02147, EC 2.4.2.1). Catalysed by purine-nucleoside/S-methyl-5'-thioadenosine phosphorylase / adenosine deaminase: BFG52_05050; purine/pyrimidine-nucleoside phosphorylase: BFG52_00980.
3. Guanine => Xanthine. Guanine + H2O <=> Xanthine + Ammonia (R01676, EC 3.5.4.3). Catalysed by guanine deaminase: BFG52_16455.
4. Xanthine => Urate. Reaction R02103 or R02107. No gene is listed for this step.

Further reactions
  D-Ribose 5-phosphate => 5-Phospho-alpha-D-ribose 1-diphosphate. ATP + D-Ribose 5-phosphate <=> AMP + 5-Phospho-alpha-D-ribose 1-diphosphate (R01049, EC 2.7.6.1). Catalysed by ribose-phosphate pyrophosphokinase: BFG52_04990, BFG52_09250.
  Adenine => Hypoxanthine. Adenine + H2O <=> Hypoxanthine + Ammonia (R01244, EC 3.5.4.2). Catalysed by adenine deaminase: BFG52_11520.
  Hypoxanthine => IMP. IMP + Diphosphate <=> Hypoxanthine + 5-Phospho-alpha-D-ribose 1-diphosphate (R01132, EC 2.4.2.8). Catalysed by hypoxanthine phosphoribosyltransferase: BFG52_16450.
  dAMP <=> dADP. ATP + dAMP <=> ADP + dADP (R01547, EC 2.7.4.3). Catalysed by adenylate kinase: BFG52_05185.
  dAMP <=> Deoxyadenosine. dAMP + H2O <=> Deoxyadenosine + Orthophosphate (R02088, EC 3.1.3.5). Catalysed by 5'-nucleotidase / UDP-sugar diphosphatase: BFG52_05365.
  Adenosine <=> Adenine. Adenosine + Orthophosphate <=> Adenine + alpha-D-Ribose 1-phosphate (R01561, EC 2.4.2.1). Catalysed by purine-nucleoside/S-methyl-5'-thioadenosine phosphorylase / adenosine deaminase: BFG52_05050; purine/pyrimidine-nucleoside phosphorylase: BFG52_00980.
  Xanthine => Xanthosine 5'-phosphate. Xanthosine 5'-phosphate + Diphosphate <=> Xanthine + 5-Phospho-alpha-D-ribose 1-diphosphate (R02142, EC 2.4.2.22, 2.4.2.8). Catalysed by hypoxanthine phosphoribosyltransferase: BFG52_16450; xanthine phosphoribosyltransferase: BFG52_14255.
  Xanthosine 5'-phosphate => Xanthosine. Xanthosine 5'-phosphate + H2O <=> Xanthosine + Orthophosphate (R02719, EC 3.1.3.5). Catalysed by 5'-nucleotidase / UDP-sugar diphosphatase: BFG52_05365.
  Xanthosine <=> Xanthine. Xanthosine + Orthophosphate <=> Xanthine + alpha-D-Ribose 1-phosphate (R02297, EC 2.4.2.1). Catalysed by purine/pyrimidine-nucleoside phosphorylase: BFG52_00980.
  (S)-Ureidoglycolate <=> Urea + Glyoxylate. (S)-Ureidoglycolate <=> Glyoxylate + Urea (R00776, EC 4.3.2.3). Catalysed by ureidoglycolate lyase: BFG52_06775.
  P1,P4-Bis(5'-adenosyl)tetraphosphate => ADP. P1,P4-Bis(5'-adenosyl)tetraphosphate + H2O <=> 2 ADP (R00125, EC 3.6.1.41). Catalysed by bis(5'-nucleosyl)-tetraphosphatase (symmetrical): BFG52_13360.
  ATP => AMP. ATP + H2O <=> AMP + Diphosphate (R00087, EC 3.6.1.9). Catalysed by nucleoside triphosphate diphosphatase: BFG52_12975.
  ATP => 3',5'-Cyclic AMP. ATP <=> 3',5'-Cyclic AMP + Diphosphate (R00089, EC 4.6.1.1). Catalysed by adenylate cyclase: BFG52_06990.
  3',5'-Cyclic AMP => AMP. 3',5'-Cyclic AMP + H2O <=> AMP (R00191, EC 3.1.4.53). Catalysed by 3',5'-cyclic-AMP phosphodiesterase: BFG52_15185.
  Guanine => GMP. GMP + Diphosphate <=> Guanine + 5-Phospho-alpha-D-ribose 1-diphosphate (R01229, EC 2.4.2.22, 2.4.2.8). Catalysed by hypoxanthine phosphoribosyltransferase: BFG52_16450; xanthine phosphoribosyltransferase: BFG52_14255.
  dGTP => dGMP. dGTP + H2O <=> dGMP + Diphosphate (R01855, EC 3.6.1.-). Catalysed by XTP/dITP diphosphohydrolase: BFG52_14340.
  dGMP <=> Deoxyguanosine. dGMP + H2O <=> Deoxyguanosine + Orthophosphate (R01968, EC 3.1.3.5). Catalysed by 5'-nucleotidase / UDP-sugar diphosphatase: BFG52_05365.
  dGMP <=> dGDP. ATP + dGMP <=> ADP + dGDP (R02090, EC 2.7.4.8). Catalysed by guanylate kinase: BFG52_14630.
  N6-Succino-2-amino-2'-deoxyadenylate => dZMP. N6-Succino-2-amino-2'-deoxyadenylate <=> dZMP + Fumarate (R12851, EC 4.3.2.2). Catalysed by adenylosuccinate lyase: BFG52_11890.
  dZMP => dZDP. dZMP + ATP <=> dZDP + ADP (R12852, EC 2.7.4.8). Catalysed by guanylate kinase: BFG52_14630.
  dZDP => dZTP. dZDP + ATP <=> dZTP + ADP (R12853, EC 2.7.4.6). Catalysed by nucleoside-diphosphate kinase: BFG52_13705.
  dGTP => Deoxyguanosine. dGTP + H2O <=> Deoxyguanosine + Triphosphate (R01856, EC 3.1.5.1). Catalysed by dGTPase: BFG52_04380.
  GTP => GMP. GTP + H2O <=> GMP + Diphosphate (R00426, EC 3.6.1.9). Catalysed by nucleoside triphosphate diphosphatase: BFG52_12975.
  GTP => Guanosine 3'-diphosphate 5'-triphosphate. ATP + GTP <=> AMP + Guanosine 3'-diphosphate 5'-triphosphate (R00429, EC 2.7.6.5). Catalysed by GTP pyrophosphokinase: BFG52_12985; GTP diphosphokinase / guanosine-3',5'-bis(diphosphate) 3'-diphosphatase: BFG52_14640.
  Guanosine 3'-diphosphate 5'-triphosphate <=> Guanosine 3',5'-bis(diphosphate). Guanosine 3'-diphosphate 5'-triphosphate + H2O <=> Guanosine 3',5'-bis(diphosphate) + Orthophosphate (R03409, EC 3.6.1.11, 3.6.1.40). Catalysed by exopolyphosphatase / guanosine-5'-triphosphate,3'-diphosphate pyrophosphatase: BFG52_12850.
  Guanosine 3',5'-bis(diphosphate) <=> GDP. Guanosine 3',5'-bis(diphosphate) + H2O <=> GDP + Diphosphate (R00336, EC 3.1.7.2). Catalysed by GTP diphosphokinase / guanosine-3',5'-bis(diphosphate) 3'-diphosphatase: BFG52_14640.
  GTP => 3',5'-Cyclic GMP. GTP <=> 3',5'-Cyclic GMP + Diphosphate (R00434, EC 4.6.1.1). Catalysed by adenylate cyclase: BFG52_06990.
  IDP <=> ITP. ATP + IDP <=> ADP + ITP (R00722, EC 2.7.4.6). Catalysed by nucleoside-diphosphate kinase: BFG52_13705.
  ITP => IMP. ITP + H2O <=> IMP + Diphosphate (R00720, EC 3.6.1.66). Catalysed by XTP/dITP diphosphohydrolase: BFG52_14340; nucleoside triphosphate diphosphatase: BFG52_12975.
  ADP-ribose => D-Ribose 5-phosphate. ADP-ribose + H2O <=> AMP + D-Ribose 5-phosphate (R01054, EC 3.6.1.13, 3.6.1.-). Catalysed by ADP-ribose diphosphatase: BFG52_15180.
  alpha-D-Ribose 1-phosphate <=> D-Ribose 5-phosphate (R01057, EC 5.4.2.2). Catalysed by phosphomannomutase / phosphoglucomutase: BFG52_12515.
  XTP => Xanthosine 5'-phosphate. XTP + H2O <=> Xanthosine 5'-phosphate + Diphosphate (R02720, EC 3.6.1.66). Catalysed by XTP/dITP diphosphohydrolase: BFG52_14340.
  dIDP <=> dITP. ATP + dIDP <=> ADP + dITP (R03530, EC 2.7.4.6). Catalysed by nucleoside-diphosphate kinase: BFG52_13705.
  dITP => 2'-Deoxyinosine 5'-phosphate. dITP + H2O <=> 2'-Deoxyinosine 5'-phosphate + Diphosphate (R03531, EC 3.6.1.66). Catalysed by XTP/dITP diphosphohydrolase: BFG52_14340.
  Sulfate => Adenylyl sulfate. ATP + Sulfate <=> Diphosphate + Adenylyl sulfate (R00529, EC 2.7.7.4). Catalysed by sulfate adenylyltransferase subunit 1: cysN (BFG52_04610); sulfate adenylyltransferase subunit 2: BFG52_04605.

Modules complete in this genome
  De novo purine biosynthesis, PRPP + glutamine => IMP (M00048)
  Adenine ribonucleotide biosynthesis, IMP => ADP,ATP (M00049)
  Guanine ribonucleotide biosynthesis, IMP => GDP,GTP (M00050)
  Deoxyribonucleotide biosynthesis, ADP/GDP/CDP/UDP => dATP/dGTP/dCTP/dUTP (M00053)
  PRPP biosynthesis, ribose-5P => PRPP (M00005)
